Calvin cycle in Vitrella brassicaformis

Class: Carbohydrate biosynthesis. Proteins placed by automatic annotation (unreviewed entries).

Member: phosphoribulokinase (EC 2.7.1.19). Genes: Vbra_2429 (A0A0G4ERM3)
  D-ribulose 5-phosphate + ATP = D-ribulose 1,5-bisphosphate + ADP + H(+) [RHEA:19365]
